L-lysine degradation via saccharopine pathway in Acromyrmex echinatior

Class: Amino-acid degradation. Proteins placed by automatic annotation (unreviewed entries).

Other members. Genes: G5I_00380 (F4W4Q6), G5I_12353 (F4X232)
